MapMan bin: Protein modification > phosphorylation > TKL protein kinase superfamily > URK kinase families > protein kinase (URK-1)
Species: Setaria viridis
Database: MapMan bin assignment (PLAZA 5.0)
Identifier: 18.4.1.29.1
Parent bin: Protein modification > phosphorylation > TKL protein kinase superfamily > URK kinase families

Genes assigned to this bin (2):
- LOC117862419 (probable receptor-like protein kinase At1g49730)
- LOC117849760 (probable receptor-like protein kinase At1g49730)
